Phenylalanine metabolism - Thermochaetoides thermophila
KEGG pathway cthr00360
Organism: Thermochaetoides thermophila (Eukaryotes > Fungi > Ascomycetes > Sordariomycetes)
Derived from the reference map by orthology, which does not show that the pathway is active here.
Class: Metabolism > Amino acid metabolism

Reactions
  (3S)-3-Hydroxyadipyl-CoA => 3-Oxoadipyl-CoA. (3S)-3-Hydroxyadipyl-CoA + NAD+ <=> 3-Oxoadipyl-CoA + NADH + H+ (R06941, EC 1.1.1.157). Catalysed by 3-hydroxybutyryl-CoA dehydrogenase: CTHT_0029120.
  Phenylpyruvate <=> L-Phenylalanine. L-Phenylalanine + 2-Oxoglutarate <=> Phenylpyruvate + L-Glutamate (R00694, EC 2.6.1.1, 2.6.1.5, 2.6.1.57, 2.6.1.9). Catalysed by histidinol-phosphate aminotransferase: CTHT_0038560; aromatic amino acid aminotransferase I / 2-aminoadipate transaminase: CTHT_0057710; aspartate aminotransferase, cytoplasmic: CTHT_0031520; aspartate aminotransferase, mitochondrial: CTHT_0000600.
  Phenylpyruvate => 2-Hydroxyphenylacetate. Phenylpyruvate + Oxygen <=> 2-Hydroxyphenylacetate + CO2 (R01372, EC 1.13.11.27). Catalysed by 4-hydroxyphenylpyruvate dioxygenase: CTHT_0002700.
  L-Phenylalanine => trans-Cinnamate. L-Phenylalanine <=> trans-Cinnamate + Ammonia (R00697, EC 4.3.1.24). Catalysed by phenylalanine ammonia-lyase: CTHT_0020200.
  L-Phenylalanine => 2-Phenylacetamide. L-Phenylalanine + Oxygen <=> 2-Phenylacetamide + CO2 (R00698, EC 1.11.1.21). Catalysed by catalase-peroxidase: CTHT_0071960.
  L-Phenylalanine => Phenethylamine. L-Phenylalanine <=> Phenethylamine + CO2 (R00699, EC 4.1.1.28). Catalysed by aromatic-L-amino-acid/L-tryptophan decarboxylase: CTHT_0032830.
  Phenethylamine <=> Phenylacetaldehyde. Phenethylamine + Oxygen + H2O <=> Phenylacetaldehyde + Ammonia + Hydrogen peroxide (R02613, EC 1.4.3.21). Catalysed by primary-amine oxidase: CTHT_0016800, CTHT_0044710.

Compounds on the reference map, across all species
Pyruvate; Acetyl-CoA; Succinate; L-Phenylalanine; L-Tyrosine; Acetaldehyde; Succinyl-CoA; Fumarate; Phenylpyruvate; trans-Cinnamate; Benzoyl-CoA; Phenylacetyl-CoA; 2-Hydroxy-2,4-pentadienoate; Phenylacetaldehyde; 4-Hydroxyphenylacetate; 3-(2-Hydroxyphenyl)propanoate; trans-2-Hydroxycinnamate; alpha-Oxo-benzeneacetic acid; 3-Oxoadipyl-CoA; D-Phenylalanine; 2-Phenylacetamide; 2-Hydroxy-3-phenylpropenoate; N-Acetyl-L-phenylalanine; 4-Hydroxy-2-oxopentanoate; 3-(2,3-Dihydroxyphenyl)propanoate; Phenylacetylglutamine; 2-Hydroxy-6-oxonona-2,4-diene-1,9-dioate; Phenethylamine; 3-Hydroxyphenylacetate; Phenylacetylglycine; Phenyllactate; Phenylpropanoate; 2-Hydroxyphenylacetate; Phenylethyl alcohol; 2,6-Dihydroxyphenylacetate; Phenylacetic acid; 3-(3-Hydroxyphenyl)propanoic acid; cis-3-(Carboxy-ethyl)-3,5-cyclo-hexadiene-1,2-diol; trans-3-Hydroxycinnamate; cis-3-(3-Carboxyethenyl)-3,5-cyclohexadiene-1,2-diol; trans-2,3-Dihydroxycinnamate; 2-Hydroxy-6-ketononatrienedioate; 5-Carboxy-2-pentenoyl-CoA; (3S)-3-Hydroxyadipyl-CoA; Phenylglyoxylyl-CoA; 3-Oxo-5,6-dehydrosuberyl-CoA; 3-Oxo-5,6-dehydrosuberyl-CoA semialdehyde; 2-Oxepin-2(3H)-ylideneacetyl-CoA; 2-(1,2-Epoxy-1,2-dihydrophenyl)acetyl-CoA

Related pathways
  Glycolysis / Gluconeogenesis; Citrate cycle (TCA cycle); Tyrosine metabolism; Phenylalanine, tyrosine and tryptophan biosynthesis
